Maturation

Organism: Capsella rubella
Source: Plant Reactome R-CRU-9675782

Inferred computationally, by protein orthology, from the curated rice pathway; names of forms and residue numbers follow that pathway's proteins.

Parent pathway: Synthesis of DNA

Steps:

Step 1. Removal of remaining Flap
Equation: Processive complex:Okazaki fragment:Remaining flap → Processive complex:nicked DNA from adjacent Okazaki fragments
Takes place in: nucleoplasm
Catalysed by: Carubv10001165m, 5'-flap endonuclease activity
Where:
  Processive complex:Okazaki fragment:Remaining flap = complex of Okazaki fragment, Remaining Flap, origin of replication, PCNA homotrimer, DNA polymerase delta tetramer
  PCNA homotrimer = complex of 3 Homologues of PCNA
  Homologues of PCNA = any of Carubv10025581m, Carubv10023862m
  DNA polymerase delta tetramer = complex of Carubv10028313m, Carubv10023232m, Ghost homologue of POLD3, Ghost homologue of POLD4
  Processive complex:nicked DNA from adjacent Okazaki fragments = complex of origin of replication, PCNA homotrimer, DNA polymerase delta tetramer, Okazaki fragment minus Flap

Participating genes (5): Carubv10001165m, Carubv10023232m, Carubv10023862m, Carubv10025581m, Carubv10028313m